Organism: Thermosediminibacter litoriperuensis. Proteins placed by automatic annotation (unreviewed entries).

Sub-pathway: L-valine from pyruvate
Step 4 of 4: branched-chain-amino-acid transaminase (EC 2.6.1.42). Genes: ilvE (LZ11_00996, A0A5S5AWE4)
  L-isoleucine + 2-oxoglutarate = (S)-3-methyl-2-oxopentanoate + L-glutamate [RHEA:24801]
  L-valine + 2-oxoglutarate = 3-methyl-2-oxobutanoate + L-glutamate [RHEA:24813]
  L-leucine + 2-oxoglutarate = 4-methyl-2-oxopentanoate + L-glutamate [RHEA:18321]

Pathway: L-valine biosynthesis (amino-acid biosynthesis) in Thermosediminibacter litoriperuensis.
